Ectoine biosynthesis in Paenibacillus nuruki

Class: Amine and polyamine biosynthesis. Proteins placed by automatic annotation (unreviewed entries).

Sub-pathway: L-ectoine from L-aspartate 4-semialdehyde
Step 1 of 3: diaminobutyrate--2-oxoglutarate transaminase (EC 2.6.1.76). Genes: ectB (PTI45_02209, A0A1E3L3S4), PTI45_02222 (A0A1E3L3S7)
  L-2,4-diaminobutanoate + 2-oxoglutarate = L-aspartate 4-semialdehyde + L-glutamate [RHEA:11160]
